(+)-secoisolariciresinol diglucoside biosynthesis

Organism: Prunus persica
Source: PpersicaCyc enzyme list, placed on PMN pathways by enzyme name (computationally predicted pathway/genome database)

Steps:
1. UDP-α-D-glucose + (+)-secoisolariciresinol => (+)-secoisolariciresinol monoglucoside + UDP + H+ (EC 2.4.1.-; RXN-15442)
   enzyme: (+)-secoisolariciresinol glucosyltransferase, encoded by Prupe.8G186100, Prupe.8G186200, Prupe.8G185900, Prupe.8G150700, Prupe.8G150600, Prupe.8G186000, Prupe.I000900
2. UDP-α-D-glucose + (+)-secoisolariciresinol monoglucoside => (+)-secoisolariciresinol diglucoside + UDP + H+ (EC 2.4.1.-; RXN-15443)
   enzyme: (+)-secoisolariciresinol monoglucoside glucosyltransferase, encoded by Prupe.8G186100, Prupe.8G186200, Prupe.8G185900, Prupe.8G150700, Prupe.8G150600, Prupe.8G186000, Prupe.I000900

Genes (7): Prupe.8G186100, Prupe.8G186200, Prupe.8G185900, Prupe.8G150700, Prupe.8G150600, Prupe.8G186000, Prupe.I000900

Identifier: PWY-7487
Pathway class: Glycosylation; Lignan Biosynthesis
Linked pathways: (+)-secoisolariciresinol -> matairesinol biosynthesis
Expected taxonomic range: Magnoliopsida
Expected taxonomic range: Magnoliopsida
References: PMID 19779640, 20003621, 22568875, 17870138, 18248594, 1956133, 21443631, 16415215, 24429845, 12162547, 15949826, 20514607, 24678929

Summary (from the reference record of this pathway):
Secoisolariciresinol diglucoside is an lignan glucoside mainly found in flax (Linum usutatissimum) or more specifically in flax seeds [PMID 19779640]. This lignan diglucoside is associated with numerous health benefits for humans due to its influence on hormone balance, antioxidant activity and effects on the activity of certain enzymes involved in lipid and glucose metabolism [PMID 20003621]. It is also a precursor to diversified lignans, e.g. the phytoestrogen enterolactol [PMID 24429845]. Glucosylation represents one of the key modifications in the biosynthesis of secondary metabolites and is often catalyzed by UDP-glucose dependent glucosyltransferases (UGT's) [PMID 21443631] which belong to the family 1 of the superfamily of glycosyltransferases [PMID 16415215]. The genome of flax appears to host about 137 UGT's [PMID 22568875] but only comparably few have been characterized and their molecular function confirmed (see podophyllotoxin glucosides metabolism, [PMID 17870138]; sesaminol glucoside biosynthesis, [PMID 18248594, 19561332]). The (+)-secoisolariciresinol diglucoside differs from other lignan di-, and triglucosides, for instance (+)-sesaminol 2-O-β-D-gentiobioside and (+)-sesaminol 2-O-β-D-gentiotrioside (see sesaminol glucoside biosynthesis) in structure and biosynthetic genesis. Whereas the sesaminol di- and triglucoside originate from (+)-pinoresinol (see matairesinol biosynthesis) via (+)-sesamin (see sesamin biosynthesis), (+)-secoisolariciresinol diglucoside stems from the (-) enatiomer, i.e. (-)-pinoresinol of the matairesinol biosynthesis pathway. Lignans show a high diversity, their biosynthesis is often enantiomer-specific [PMID 15949826, 20514607] and even differ between the various organs of a plant [PMID 12162547]. The formation of (+)-secoisolariciresinol diglucoside is realized by the consecutive glucosylation via (+)-secoisolariciresinol monoglucoside which is catalyzed in flax by the (+)-secoisolariciresinol glucosyltransferase [PMID 24678929].
